Vitamin B12 metabolism in Bifidobacterium boum DSM 20432
Subsystem of AGORA2 Bifidobacterium boum DSM 20432, a genome-scale metabolic model of Bifidobacterium boum DSM 20432, version 2.01. It holds 7 reactions and 2 genes.

reaction | equation | compartment | EC | gene rule | PMID
Cobinamide adenyltransferase | ATP + Cobinamide + H+ <=> Adenosyl cobinamide + triphosphate(5-) | cytosol | 2.5.1.17 | - | -
Adenosyl cobinamide kinase | Adenosyl cobinamide + ATP => Adenosyl cobinamide phosphate + ADP + H+ | cytosol | 2.7.1.156 | - | -
Adenosyl cobinamide phosphate guanyltransferase | Adenosyl cobinamide phosphate + GTP + H+ => Adenosine-GDP-cobinamide + Diphosphate | cytosol | 2.7.1.156 | - | -
Adenosylcobalamin 5-phosphate synthase | Adenosine-GDP-cobinamide + N1-(alpha-D-ribosyl)-5,6-dimethylbenzimidazole => Adenosylcobalamin + GMP + H+ | cytosol | 3.1.3.73 | - | -
precorrin-8X methylmutase | cobalt-precorrin 8 <=> Cobyrinate | cytosol | 5.4.1.2 | g.239935.CDS.236 or g.239935.CDS.1136 | -
precorrin-8X methylmutase | H+ + Precorrin 8 => Hydrogenobyrinate | cytosol | 5.4.1.2 | g.239935.CDS.1136 or g.239935.CDS.236 | -
alpha-ribazole 5-phosphate phosphatase | N1-(5-Phospho-alpha-D-ribosyl)-5,6-dimethylbenzimidazole + H2O => phosphate + N1-(alpha-D-ribosyl)-5,6-dimethylbenzimidazole | cytosol | 3.1.3.- | - | -